# beta-Lactam resistance - Neorhizobium petrolearium
KEGG pathway npm01501
Organism: Neorhizobium petrolearium (Prokaryotes > Bacteria > Alphaproteobacteria > Neorhizobium)
Projected from a reference pathway through KEGG orthologs, so not all of it need apply to this organism.
Only part of this genome's gene assignments is listed here.
Class: Human Diseases > Drug resistance: antimicrobial

## Interactions and regulation (reference wiring, genes placed by orthology)
  blaOXA inhibits beta-Lactam antibiotics.
  beta-Lactam antibiotics inhibits QEO92_03980 [mrcA]/QEO92_06875 [mrcA]/QEO92_25705 [mrcA], QEO92_11260 [ftsI] and the complex of QEO92_15665 [acrB]/QEO92_22990 [acrB] + QEO92_22985 [acrA].
  beta-Lactam antibiotics indirectly activates QEO92_03230 [oppD].
  QEO92_03230 [oppD] indirectly activates nagZ/QEO92_30245 [nagZ].
  bla inhibits beta-Lactam antibiotics.

## Genes
  nagZ (QEO92_08135): beta-N-acetylhexosaminidase [K01207; EC 3.2.1.52]
  QEO92_30245: glycoside hydrolase family 3 N-terminal domain-containing protein [K01207; EC 3.2.1.52]
  QEO92_22985: efflux RND transporter periplasmic adaptor subunit [K03585]
  QEO92_11260: penicillin-binding protein 2 [K03587; EC 3.4.16.4]
  QEO92_03980: transglycosylase domain-containing protein [K05366; EC 2.4.99.28, 3.4.16.4]
  QEO92_06875: penicillin-binding protein 1A [K05366; EC 2.4.99.28, 3.4.16.4]
  QEO92_25705: transglycosylase domain-containing protein [K05366; EC 2.4.99.28, 3.4.16.4]
  QEO92_03230: ABC transporter ATP-binding protein [K15583]
  bla (QEO92_03810): subclass B3 metallo-beta-lactamase [K17837; EC 3.5.2.6]
  blaOXA (QEO92_04325): class D beta-lactamase [K17838; EC 3.5.2.6]
  QEO92_15665: efflux RND transporter permease subunit [K18138]
  QEO92_22990: efflux RND transporter permease subunit [K18138]
